Lipoprotein biosynthesis (diacylglyceryl transfer) in Candidatus Syntrophocurvum alkaliphilum

Class: Protein modification. Proteins placed by automatic annotation (unreviewed entries).

Member: phosphatidylglycerol--prolipoprotein diacylglyceryl transferase (EC 2.5.1.145). Genes: lgt (SYNTR_0161, A0A6I6DB89)
  L-cysteinyl-[prolipoprotein] + a 1,2-diacyl-sn-glycero-3-phospho-(1'-sn-glycerol) = an S-1,2-diacyl-sn-glyceryl-L-cysteinyl-[prolipoprotein] + sn-glycerol 1-phosphate + H(+) [RHEA:56712]
